CMP-3-deoxy-D-manno-octulosonate biosynthesis in Flavobacterium micromati

Class: Nucleotide-sugar biosynthesis. Proteins placed by automatic annotation (unreviewed entries).

Sub-pathway: CMP-3-deoxy-D-manno-octulosonate from 3-deoxy-D-manno-octulosonate and CTP
Step 1 of 1: 3-deoxy-manno-octulosonate cytidylyltransferase (EC 2.7.7.38). Genes: kdsB (SAMN05444372_105208, A0A1M5JJ93)
  3-deoxy-alpha-D-manno-oct-2-ulosonate + CTP = CMP-3-deoxy-beta-D-manno-octulosonate + diphosphate [RHEA:23448]
